# O-Antigen nucleotide sugar biosynthesis - Haloferax gibbonsii
KEGG pathway hgi00541
Organism: Haloferax gibbonsii (Prokaryotes > Archaea > Methanobacteriota > Haloferax)
Projected from a reference pathway through KEGG orthologs, so not all of it need apply to this organism.
Only part of this genome's gene assignments is listed here.
Class: Metabolism > Glycan biosynthesis and metabolism

[UDP-ManNAcA biosynthesis, UDP-GlcNAc => UDP-ManNAcA (module M01014, complete in this genome)]
1. UDP-N-acetyl-alpha-D-glucosamine <=> UDP-N-acetyl-D-mannosamine (R00420, EC 5.1.3.14). Catalysed by UDP-N-acetylglucosamine 2-epimerase (non-hydrolysing): ABY42_18105.
2. UDP-N-acetyl-D-mannosamine => UDP-N-acetyl-D-mannosaminouronate. UDP-N-acetyl-D-mannosamine + 2 NAD+ + H2O <=> UDP-N-acetyl-D-mannosaminouronate + 2 NADH + 2 H+ (R03317, EC 1.1.1.336). Catalysed by UDP-N-acetyl-D-mannosaminuronic acid dehydrogenase: ABY42_17040, ABY42_18110.

[UDP-ManNAc3NAcA biosynthesis, UDP-GlcNAc => UDP-ManNAc3NAcA (module M01035, partly present)]
1. UDP-N-acetyl-alpha-D-glucosamine => UDP-N-acetyl-2-amino-2-deoxy-D-glucuronate. UDP-N-acetyl-alpha-D-glucosamine + 2 NAD+ + H2O <=> UDP-N-acetyl-2-amino-2-deoxy-D-glucuronate + 2 NADH + 2 H+ (R00421, EC 1.1.1.136). Catalysed by UDP-N-acetyl-D-glucosamine/UDP-N-acetyl-D-galactosamine dehydrogenase: ABY42_17045.
2. UDP-N-acetyl-2-amino-2-deoxy-D-glucuronate => UDP-2-acetamido-2-deoxy-alpha-D-ribo-hex-3-uluronate. UDP-N-acetyl-2-amino-2-deoxy-D-glucuronate + NAD+ <=> UDP-2-acetamido-2-deoxy-alpha-D-ribo-hex-3-uluronate + NADH + H+ (R10140, EC 1.1.1.335). Catalysed by UDP-N-acetyl-2-amino-2-deoxyglucuronate dehydrogenase: ABY42_15230.
3. UDP-2-acetamido-2-deoxy-alpha-D-ribo-hex-3-uluronate => UDP-2-acetamido-3-amino-2,3-dideoxy-alpha-D-glucuronate. Reaction R10141.
4. UDP-2-acetamido-3-amino-2,3-dideoxy-alpha-D-glucuronate => UDP-2,3-diacetamido-2,3-dideoxy-alpha-D-glucuronate. Reaction R10100.
5. UDP-2,3-diacetamido-2,3-dideoxy-alpha-D-glucuronate <=> UDP-2,3-diacetamido-2,3-dideoxy-alpha-D-mannuronate (R09600, EC 5.1.3.23). Catalysed by UDP-GlcNAc3NAcA epimerase: ABY42_18105.

[Further reactions]
UDP-glucose => UDP-glucuronate. UDP-glucose + H2O + 2 NAD+ <=> UDP-glucuronate + 2 NADH + 2 H+ (R00286, EC 1.1.1.22). Catalysed by UDPglucose 6-dehydrogenase: ABY42_10475.
D-Glucose 1-phosphate => dTDP-glucose. dTTP + D-Glucose 1-phosphate <=> Diphosphate + dTDP-glucose (R02328, EC 2.7.7.24). Catalysed by glucose-1-phosphate thymidylyltransferase: ABY42_05240, ABY42_10470, ABY42_17780; UDP-N-acetylglucosamine diphosphorylase / glucose-1-phosphate thymidylyltransferase / UDP-N-acetylgalactosamine diphosphorylase / glucosamine-1-phosphate N-acetyltransferase / galactosamine-1-phosphate N-acetyltransferase: ABY42_17090, ABY42_17735.
UDP-N-acetyl-D-galactosamine => UDP-N-acetyl-D-galactosaminuronic acid. UDP-N-acetyl-D-galactosamine + 2 NAD+ + H2O <=> UDP-N-acetyl-D-galactosaminuronic acid + 2 NADH + 2 H+ (R06894, EC 1.1.1.-). Catalysed by UDP-N-acetyl-D-glucosamine/UDP-N-acetyl-D-galactosamine dehydrogenase: ABY42_17045.
GDP-4-dehydro-6-deoxy-D-mannose => GDP-4-amino-4,6-dideoxy-alpha-D-mannose. GDP-4-amino-4,6-dideoxy-alpha-D-mannose + 2-Oxoglutarate <=> GDP-4-dehydro-6-deoxy-D-mannose + L-Glutamate (R10460, EC 2.6.1.102). Catalysed by perosamine synthetase: ABY42_18120, ABY42_18450.
D-Mannose 1-phosphate <=> GDP-mannose. GTP + D-Mannose 1-phosphate <=> Diphosphate + GDP-mannose (R00885, EC 2.7.7.13). Catalysed by mannose-1-phosphate guanylyltransferase: ABY42_01320.
N-Acetyl-alpha-D-glucosamine 1-phosphate => UDP-N-acetyl-alpha-D-glucosamine. UTP + N-Acetyl-alpha-D-glucosamine 1-phosphate <=> Diphosphate + UDP-N-acetyl-alpha-D-glucosamine (R00416, EC 2.7.7.23). Catalysed by UDP-N-acetylglucosamine diphosphorylase / glucose-1-phosphate thymidylyltransferase / UDP-N-acetylgalactosamine diphosphorylase / glucosamine-1-phosphate N-acetyltransferase / galactosamine-1-phosphate N-acetyltransferase: ABY42_17090, ABY42_17735.

[Modules complete in this genome]
UDP-ManNAcA biosynthesis, UDP-GlcNAc => UDP-ManNAcA (M01014)
